Root angle formation: elongation and curvature response

Organism: Picea abies
Source: Plant Reactome R-PAB-9916190; GO: gravitropism (GO:0009630)

Inferred computationally, by protein orthology, from the curated rice pathway; names of forms and residue numbers follow that pathway's proteins.

Part of: Root gravitropism
Child pathways:
- Reactive oxygen species (ROS) homeostasis

Participating genes (sub-pathways included) (17): MA_10195165g0010, MA_10427209g0020, MA_10431443g0010, MA_107643g0010, MA_11509g0010, MA_12253g0010, MA_145712g0010, MA_151542g0010, MA_18674g0010, MA_253196g0010, MA_263616g0010, MA_4783697g0010, MA_6787335g0010, MA_8030939g0010, MA_84376g0010, MA_864356g0010, MA_9917420g0010
Oryza sativa Japonica Group genes: CPK13, CPK5, RBOHE, RBOHF